Pathway: Monobactam biosynthesis - Gardnerella piotii
KEGG pathway gpt00261
Organism: Gardnerella piotii (Prokaryotes > Bacteria > Actinomycetota > Gardnerella)
Derived from the reference map by orthology, which does not show that the pathway is active here.
Only part of this genome's gene assignments is listed here.
Class: Metabolism > Biosynthesis of other secondary metabolites

Monobactams are beta-lactam antibiotics containing a monocyclic beta-lactam nucleus, which is structurally different from penicillin and cephalosporin core structures with another fused ring. This diagram shows biosynthesis of nocardicin A, a naturally occurring monobactam, via the pentapeptide formed by condensation of L-4-hydroxyphenylglycine (L-pHPG), L-arginine and L-serine. Other naturally occurring monobactams are also shown but the biosynthetic pathway is not yet fully characterized. Sulfazecin and other 3-aminomonobactamic acid derivatives are derived from serine or threonine, and tabtoxinine-beta-lactam is a phytotoxin. Aztreonam, a synthetic monobactam originally isolated as SQ 26,180 from Chromobacterium violaceum, is the first clinically used monobactam.

Reactions:
  L-Aspartate => 4-Phospho-L-aspartate. ATP + L-Aspartate <=> ADP + 4-Phospho-L-aspartate (R00480, EC 2.7.2.4). Catalysed by aspartate kinase: K9E43_03490.

Other genes on the map:
  K9E43_03480: aspartate-semialdehyde dehydrogenase [K00133; EC 1.2.1.11]
